AMP biosynthesis via salvage pathway in Paracoccus liaowanqingii

Class: Purine metabolism. Proteins placed by automatic annotation (unreviewed entries).

Sub-pathway: AMP from ADP
Step 1 of 1: adenylate kinase (EC 2.7.4.3). Genes: adk (E4L95_01400, A0A4Z1CSM6)
  AMP + ATP = 2 ADP [RHEA:12973]

Sub-pathway: AMP from adenine
Step 1 of 1: adenine phosphoribosyltransferase (EC 2.4.2.7). Genes: apt (E4L95_03530, A0A4Z1CRH6)
  AMP + diphosphate = 5-phospho-alpha-D-ribose 1-diphosphate + adenine [RHEA:16609]
